Organism: Shimia abyssi. Proteins placed by automatic annotation (unreviewed entries).

Other members. Genes: lspA (CLV88_11095, A0A2P8F9W1)

Pathway: lipoprotein biosynthesis (signal peptide cleavage) (protein modification) in Shimia abyssi.
